Organism: Lysinibacillus sphaericus DSM 28, genome GCF_002982115.1 (Bacilli); 7 of 8 orthologous groups of one pathway present.

- UbiE, Ubiquinone/menaquinone biosynthesis C-methylase UbiE/MenG (COG2226): LS41612_RS00945 (WP_024364402.1, 225 aa), LS41612_RS03475 (WP_024364526.1, 249 aa), LS41612_RS09100 (WP_024361184.1, 257 aa), LS41612_RS12155 (WP_024361714.1, 253 aa), LS41612_RS12235 (WP_024361728.1, 206 aa), LS41612_RS13640 (WP_229389480.1, 235 aa), LS41612_RS15645 (WP_024364286.1, 234 aa), LS41612_RS18680 (WP_024362199.1, 198 aa), LS41612_RS21310 (WP_024360910.1, 299 aa)
- BioW, Pimeloyl-CoA synthetase (COG1424; EC 6.2.1.14): LS41612_RS20260 (WP_029747250.1, 245 aa)
  heptanedioate + ATP + CoA = 6-carboxyhexanoyl-CoA + AMP + diphosphate
- BioF, 7-keto-8-aminopelargonate synthetase (COG0156; EC 2.3.1.47): LS41612_RS20255 (WP_024362857.1, 389 aa), LS41612_RS20555 (WP_029747246.1, 399 aa)
  6-carboxyhexanoyl-[ACP] + L-alanine + H(+) = (8S)-8-amino-7-oxononanoate + holo-[ACP] + CO2
- BioA, Adenosylmethionine-8-amino-7-oxononanoate aminotransferase (COG0161; EC 2.6.1.62): LS41612_RS09375 (WP_024361131.1, 455 aa), LS41612_RS16230 (WP_024361411.1, 442 aa), LS41612_RS20515 (WP_024362811.1, 450 aa)
  (8S)-8-amino-7-oxononanoate + S-adenosyl-L-methionine = S-adenosyl-4-methylsulfanyl-2-oxobutanoate + (7R,8S)-7,8-diammoniononanoate
- BioD, Dethiobiotin synthetase (COG0132; EC 6.3.3.3): LS41612_RS09370 (WP_024361132.1, 234 aa)
  (7R,8S)-7,8-diammoniononanoate + CO2 + ATP = (4R,5S)-dethiobiotin + ADP + phosphate + 3 H(+)
- BioB, Biotin synthase (COG0502; EC 2.8.1.6): LS41612_RS09385 (WP_024361129.1, 332 aa)
  (4R,5S)-dethiobiotin + (sulfur carrier)-SH + 2 reduced [2Fe-2S]-[ferredoxin] + 2 S-adenosyl-L-methionine = (sulfur carrier)-H + biotin + 2 5'-deoxyadenosine + 2 L-methionine + 2 oxidized [2Fe-2S]-[ferredoxin]
- BirA2, Biotin-protein ligase (COG0340; EC 6.3.4.15): LS41612_RS15460 (WP_024364251.1, 327 aa)
  biotin + L-lysyl-[protein] + ATP = N(6)-biotinyl-L-lysyl-[protein] + AMP + diphosphate + H(+)
Not found in this genome: CypX (COG2124)

Pathway or system: Biotin biosynthesis.
